Glycosaminoglycan metabolism

Organism: Canis familiaris
Source: Reactome R-CFA-1630316; GO: glycosaminoglycan metabolic process (GO:0030203)

Inferred computationally, by protein orthology, from the curated human pathway; names of forms and residue numbers follow that pathway's proteins.

PMID: 18201392, 820626

Part of: Carbohydrate metabolism
Sub-pathways:
- Transport and metabolism of PAPS
- Heparan sulfate/heparin (HS-GAG) metabolism
- Keratan sulfate/keratin metabolism
- Hyaluronan metabolism
- Chondroitin sulfate/dermatan sulfate metabolism
- Glycosaminoglycan-protein linkage region biosynthesis

Members (sub-pathways included) (119): ABCC5, ACAN, ACCS, AGRN, ARSB, B3GALT6, B3GAT1, B3GAT2, B3GAT3, B3GNT2, B3GNT3, B3GNT4, B3GNT7, B4GALT1, B4GALT2, B4GALT3, B4GALT4, B4GALT5, B4GALT6, B4GALT7, B4GAT1, BCAN, BGN, CD44, CEMIP, CHP1, CHPF, CHPF2, CHST1, CHST11, CHST12, CHST13, CHST2, CHST3, CHST7, CHST9, CHSY1, CHSY3, CSGALNACT1, CSGALNACT2, CSPG4, CSPG5, CTSL3, DCN, DSE, DSEL, EXT1, EXTL3, FAM20B, FMOD, GALNS, GNS, GPC1, GPC2, GPC3, GPC4, GPC5, GPC6, GUSB, HAS1, HAS2, HEXA, HEXB, HPSE, HPSE2, HS2ST1, HS3ST1, HS3ST2, HS3ST3A1, HS3ST5, HS3ST6, HS6ST1, HS6ST2, HSD17B3, HYAL1, HYAL4, IDS, IDUA, KERA, LOC100855768, LOC489516, LOC489707, LUM, LYVE1, NAGLU, NCAN, NDST1, NDST2, NDST3, NDST4, OGN, OMD, PAPSS1, PAPSS2, PRELP, PXYLP1, SDC1, SDC3, SDC4, SGSH, SLC17A5, SLC26A1, SLC26A11, SLC26A2, SLC35B2, SLC35B3, SLC9A1, SPAM1, ST3GAL1, ST3GAL2, ST3GAL3, ST3GAL4, ST3GAL6, STAB2, UST, UXS1, VCAN, XYLT1, XYLT2